EMBL GEMs Micromonospora inositola DSM 43819: Fatty acid activation
Organism: Micromonospora inositola DSM 43819
3 reactions and 5 genes.
The model file names no subsystems; reactions are grouped by the subsystem or pathway that their identifiers have in BiGG, VMH, KEGG or MetaCyc, so a group may be only a fragment of its pathway.

reaction | equation | compartment | EC | gene rule | PMID
Fatty acid  CoA ligase  hexadecanoate | ATP + Coenzyme A + Hexadecanoate (n-C16:0) → AMP + Palmitoyl-CoA (n-C16:0CoA) + Diphosphate | cytosol | 6.2.1.3 | WP_089011773.1 or WP_089012350.1 or WP_089013411.1 or WP_089014124.1 or WP_089014330.1 | -
Fatty acid  CoA ligase  hexadecenoate | ATP + Coenzyme A + Hexadecenoate (n-C16:1) → AMP + Hexadecenoyl-CoA (n-C16:1CoA) + Diphosphate | cytosol | - | WP_089011773.1 or WP_089012350.1 or WP_089014330.1 | -
Fatty acid  CoA ligase  octadecenoate | ATP + Coenzyme A + Octadecenoate (n-C18:1) → AMP + Octadecenoyl-CoA (n-C18:1CoA) + Diphosphate | cytosol | - | WP_089011773.1 or WP_089012350.1 or WP_089014330.1 | -